Pathway: Glycine, serine and threonine metabolism - Lucilia sericata (common green bottle fly)
KEGG pathway lsq00260
Organism: Lucilia sericata (common green bottle fly) (Eukaryotes > Animals > Insects > Diptera)
Projected from a reference pathway through KEGG orthologs, so not all of it need apply to this organism.
Class: Metabolism > Amino acid metabolism

Serine is derived from 3-phospho-D-glycerate, an intermediate of glycolysis, and glycine is derived from serine. Threonine is an essential amino acid, which animals cannot synthesize. In bacteria and plants, threonine is derived from aspartate.

Glycine cleavage system (module M00621, complete in this genome):
1. Glycine + Lipoylprotein <=> [Protein]-S8-aminomethyldihydrolipoyllysine + CO2 (R03425, EC 1.4.4.2). Catalysed by glycine cleavage system P protein (glycine dehydrogenase): 119616001.
2. [Protein]-S8-aminomethyldihydrolipoyllysine + Tetrahydrofolate <=> Dihydrolipoylprotein + 5,10-Methylenetetrahydrofolate + Ammonia (R04125, EC 2.1.2.10). Catalysed by glycine cleavage system T protein (aminomethyltransferase): 119608908.
3. Dihydrolipoylprotein => Lipoylprotein. Dihydrolipoylprotein + NAD+ <=> Lipoylprotein + NADH + H+ (R03815, EC 1.8.1.4). Catalysed by dihydrolipoyl dehydrogenase: 119612868, 119613453.
4. From the substrate of step 2: Glycine + Tetrahydrofolate => Ammonia + 5,10-Methylenetetrahydrofolate. Glycine + Tetrahydrofolate + NAD+ <=> 5,10-Methylenetetrahydrofolate + Ammonia + CO2 + NADH + H+ (R01221, EC 1.4.1.27). Catalysed by glycine cleavage system P protein (glycine dehydrogenase): 119616001; dihydrolipoyl dehydrogenase: 119612868, 119613453; glycine cleavage system T protein (aminomethyltransferase): 119608908; glycine cleavage system H protein: ppl (119602832).

Cysteine biosynthesis, homocysteine + serine => cysteine (module M00338, complete in this genome):
1. L-Serine + L-Homocysteine => L-Cystathionine. L-Serine + L-Homocysteine <=> L-Cystathionine + H2O (R01290, EC 4.2.1.22). Catalysed by cystathionine beta-synthase: 119612368.
2. L-Cystathionine <=> L-Cysteine. L-Cystathionine + H2O <=> L-Cysteine + Ammonia + 2-Oxobutanoate (R01001, EC 4.4.1.1). Catalysed by cystathionine gamma-lyase: Cth (119599705).

Serine biosynthesis, glycerate-3P => serine (module M00020, partly present):
1. 3-Phospho-D-glycerate <=> 3-Phosphonooxypyruvate. Reaction R01513. No gene is listed for this step.
2. 3-Phosphonooxypyruvate <=> O-Phospho-L-serine. O-Phospho-L-serine + 2-Oxoglutarate <=> 3-Phosphonooxypyruvate + L-Glutamate (R04173, EC 2.6.1.52). Catalysed by phosphoserine aminotransferase: 119601053.
3. O-Phospho-L-serine => L-Serine. O-Phospho-L-serine + H2O <=> L-Serine + Orthophosphate (R00582, EC 3.1.3.3). Catalysed by phosphoserine phosphatase: aay (119606321).

Further reactions:
- Glycine <=> L-Serine. 5,10-Methylenetetrahydrofolate + Glycine + H2O <=> Tetrahydrofolate + L-Serine (R00945, EC 2.1.2.1). Catalysed by glycine hydroxymethyltransferase: Shmt (119605479).
- L-Serine => Pyruvate. L-Serine <=> Pyruvate + Ammonia (R00220, EC 4.3.1.19). Catalysed by threonine dehydratase: 119614852.
- Sarcosine => Glycine. Sarcosine + Tetrahydrofolate + Electron-transferring flavoprotein <=> Glycine + 5,10-Methylenetetrahydrofolate + Reduced electron-transferring flavoprotein (R00611, EC 1.5.8.3). Catalysed by sarcosine dehydrogenase: 119613729, Sardh (119614622).
- Betaine aldehyde => Betaine. Betaine aldehyde + NAD+ + H2O <=> Betaine + NADH + 2 H+ (R02565, EC 1.2.1.8). Catalysed by aldehyde dehydrogenase family 7 member A1: Aldh7A1 (119613327).
- Betaine aldehyde => Betaine. Betaine aldehyde + NADP+ + H2O <=> Betaine + NADPH + 2 H+ (R02566, EC 1.2.1.8). Catalysed by aldehyde dehydrogenase family 7 member A1: Aldh7A1.
- L-Threonine <=> Glycine. L-Threonine <=> Glycine + Acetaldehyde (R00751, EC 4.1.2.48). Catalysed by threonine aldolase: 119599904.
- Glycine => Glyoxylate. Glycine + H2O + Oxygen <=> Glyoxylate + Ammonia + Hydrogen peroxide (R00366, EC 1.4.3.3). Catalysed by D-amino-acid oxidase: Daao2 (119610684).
- Glycine <=> Sarcosine. S-Adenosyl-L-methionine + Glycine <=> S-Adenosyl-L-homocysteine + Sarcosine (R00367, EC 2.1.1.20). Catalysed by glycine N-methyltransferase: 119605752.
- Glycine <=> L-2-Amino-3-oxobutanoic acid. Acetyl-CoA + Glycine <=> CoA + L-2-Amino-3-oxobutanoic acid (R00371, EC 2.3.1.29). Catalysed by glycine C-acetyltransferase: Gcat (119616056).
- Aminoacetone => Methylglyoxal. Aminoacetone + H2O + Oxygen <=> Methylglyoxal + Ammonia + Hydrogen peroxide (R02529, EC 1.4.3.4). Catalysed by monoamine oxidase: shps (119601250).
- Glycine <=> Glyoxylate. Glycine + 2-Oxoglutarate <=> Glyoxylate + L-Glutamate (R00372, EC 2.6.1.44). Catalysed by alanine-glyoxylate transaminase / (R)-3-amino-2-methylpropionate-pyruvate transaminase: 119612252; alanine-glyoxylate transaminase / serine-glyoxylate transaminase / serine-pyruvate transaminase: Agxt (119608143).
- Glycine => 5-Aminolevulinate. Succinyl-CoA + Glycine <=> 5-Aminolevulinate + CoA + CO2 (R00830, EC 2.3.1.37). Catalysed by 5-aminolevulinate synthase: Alas (119600641).
- Glycine <=> L-Allothreonine. L-Allothreonine <=> Glycine + Acetaldehyde (R06171, EC 4.1.2.48). Catalysed by threonine aldolase: 119599904.
- L-Threonine => 2-Oxobutanoate. L-Threonine <=> 2-Oxobutanoate + Ammonia (R00996, EC 4.3.1.19). Catalysed by threonine dehydratase: 119614852.
- L-Threonine => L-2-Amino-3-oxobutanoic acid. L-Threonine + NAD+ <=> L-2-Amino-3-oxobutanoic acid + NADH + H+ (R01465, EC 1.1.1.103). Catalysed by threonine 3-dehydrogenase: Tdh (119613164).
- L-Serine <=> Hydroxypyruvate. L-Serine + Pyruvate <=> Hydroxypyruvate + L-Alanine (R00585, EC 2.6.1.51). Catalysed by alanine-glyoxylate transaminase / serine-glyoxylate transaminase / serine-pyruvate transaminase: Agxt.
- L-Serine <=> Glycine. L-Serine + Glyoxylate <=> Hydroxypyruvate + Glycine (R00588, EC 2.6.1.45). Catalysed by alanine-glyoxylate transaminase / serine-glyoxylate transaminase / serine-pyruvate transaminase: Agxt.
- L-Serine => L-Cysteine. L-Serine + Hydrogen sulfide <=> L-Cysteine + H2O (R00891, EC 4.2.1.22). Catalysed by cystathionine beta-synthase: 119612368.
- D-Glycerate <=> Hydroxypyruvate. D-Glycerate + NAD+ <=> Hydroxypyruvate + NADH + H+ (R01388, EC 1.1.1.81). Catalysed by glyoxylate/hydroxypyruvate reductase: 119609225.
- D-Glycerate <=> Hydroxypyruvate. D-Glycerate + NADP+ <=> Hydroxypyruvate + NADPH + H+ (R01392, EC 1.1.1.79, 1.1.1.81). Catalysed by glyoxylate/hydroxypyruvate reductase: 119609225.
- D-Glycerate => 2-Phospho-D-glycerate. D-Glycerate + ATP <=> 2-Phospho-D-glycerate + ADP (R08572, EC 2.7.1.165). Catalysed by glycerate 2-kinase: 119605807.
- 2-Phospho-D-glycerate <=> 3-Phospho-D-glycerate (R01518, EC 5.4.2.11). Catalysed by 2,3-bisphosphoglycerate-dependent phosphoglycerate mutase: 119601925, 119603447, 119615966.

Compounds on the reference map, across all species:
CO2; Ammonia; Pyruvate; Glycine; Glyoxylate; L-Aspartate; L-Serine; L-Tryptophan; L-Cysteine; Tetrahydrofolate; 2-Oxobutanoate; Choline; 5,10-Methylenetetrahydrofolate; Hydroxypyruvate; L-Threonine; 3-Phospho-D-glycerate; Sarcosine; D-Glycerate; L-Homoserine; Creatine; 5-Aminolevulinate; L-Aspartate 4-semialdehyde; Methylglyoxal; Betaine aldehyde; Guanidinoacetate; 2-Phospho-D-glycerate; Betaine; D-Serine; 1,3-Diaminopropane; O-Phospho-L-serine; N,N-Dimethylglycine; O-Phospho-L-homoserine; [Protein]-S8-aminomethyldihydrolipoyllysine; Aminoacetone; Lipoylprotein; L-Cystathionine; Phosphatidylserine; Dihydrolipoylprotein; 4-Phospho-L-aspartate; (R)-1-Aminopropan-2-ol; 3-Phosphonooxypyruvate; L-2,4-Diaminobutanoate; L-2-Amino-3-oxobutanoic acid; L-Allothreonine; Ectoine; N(gamma)-Acetyldiaminobutyrate; 5-Hydroxyectoine; N(alpha)-Acetyl-L-2,4-diaminobutyrate

Modules complete in this genome:
- Cysteine biosynthesis, homocysteine + serine => cysteine (M00338)
- Glycine cleavage system (M00621)

Related pathways:
- Glycolysis / Gluconeogenesis; Citrate cycle (TCA cycle); Purine metabolism; Alanine, aspartate and glutamate metabolism; Cysteine and methionine metabolism; Valine, leucine and isoleucine biosynthesis; Arginine and proline metabolism; D-Amino acid metabolism; Glycerophospholipid metabolism; Sphingolipid metabolism; Pyruvate metabolism; Glyoxylate and dicarboxylate metabolism; Propanoate metabolism; Porphyrin metabolism; Sulfur metabolism
